Organism: Micromonas commoda
Source: MapMan bin assignment (PLAZA 5.0)

Genes assigned to this bin (2):
- MCO01G111
- MCO14G032

MapMan bin: RNA processing > RNA modification > N6-threonylcarbamoylation > threonylcarbamoyl-AMP synthase (SUA5)
Identifier: 16.5.2.1
Parent bin: RNA processing > RNA modification > N6-threonylcarbamoylation
